Benzoate degradation - Mucilaginibacter mali
KEGG pathway mmab00362
Organism: Mucilaginibacter mali (Prokaryotes > Bacteria > Bacteroidota > Mucilaginibacter)
Projected from a reference pathway through KEGG orthologs, so not all of it need apply to this organism.
Class: Metabolism > Xenobiotics biodegradation and metabolism

[Reactions]
  Cyclohexane-1-carboxylate => trans-4-Hydroxycyclohexanecarboxylate. Cyclohexane-1-carboxylate + 2 Reduced ferredoxin + Oxygen + 2 H+ <=> trans-4-Hydroxycyclohexanecarboxylate + 2 Oxidized ferredoxin + H2O (R13327, EC 1.14.15.40). Catalysed by ferredoxin, 2Fe-2S: HQ865_07485.
  Catechol => 2-Hydroxymuconate semialdehyde. Catechol + Oxygen <=> 2-Hydroxymuconate semialdehyde (R00816, EC 1.13.11.2). Catalysed by catechol 2,3-dioxygenase: HQ865_06655.
  3-Oxoadipyl-CoA => Succinyl-CoA + Acetyl-CoA. Succinyl-CoA + Acetyl-CoA <=> CoA + 3-Oxoadipyl-CoA (R00829, EC 2.3.1.16). Catalysed by acetyl-CoA acyltransferase: HQ865_07045.
  3-Hydroxypimeloyl-CoA => 3-Oxopimeloyl-CoA. 3-Hydroxypimeloyl-CoA + NAD+ <=> 3-Oxopimeloyl-CoA + NADH + H+ (R05305, EC 1.1.1.35). Catalysed by 3-hydroxyacyl-CoA dehydrogenase: HQ865_07040.
  3-Oxopimeloyl-CoA => Glutaryl-CoA. 3-Oxopimeloyl-CoA + CoA <=> Glutaryl-CoA + Acetyl-CoA (R05586, EC 2.3.1.16). Catalysed by acetyl-CoA acyltransferase: HQ865_07045.
  Glutaryl-CoA => Crotonoyl-CoA. Glutaryl-CoA + Electron-transferring flavoprotein <=> Crotonoyl-CoA + Reduced electron-transferring flavoprotein + CO2 (R02488, EC 1.3.8.6). Catalysed by glutaryl-CoA dehydrogenase: HQ865_05520.
  (S)-3-Hydroxybutanoyl-CoA => Acetoacetyl-CoA. (S)-3-Hydroxybutanoyl-CoA + NADP+ <=> Acetoacetyl-CoA + NADPH + H+ (R01976, EC 1.1.1.157). Catalysed by 3-hydroxybutyryl-CoA dehydrogenase: HQ865_04065, HQ865_19445, HQ865_23705, HQ865_23715.
  Acetoacetyl-CoA => Acetyl-CoA. 2 Acetyl-CoA <=> CoA + Acetoacetyl-CoA (R00238, EC 2.3.1.16, 2.3.1.9). Catalysed by acetyl-CoA C-acetyltransferase: HQ865_07595; acetyl-CoA acyltransferase: HQ865_07045.
  3-Sulfocatechol => 2-Hydroxymuconate. 3-Sulfocatechol + Oxygen + H2O <=> 2-Hydroxymuconate + Sulfite (R07795, EC 1.13.11.2). Catalysed by catechol 2,3-dioxygenase: HQ865_06655.

[Compounds on the reference map, across all species]
Pyruvate; Acetyl-CoA; Oxaloacetate; Acetaldehyde; Catechol; Succinyl-CoA; Phenol; 4-Hydroxybenzoate; Benzoate; 2,3-Dihydroxybenzoate; 3,4-Dihydroxybenzoate; Acetoacetyl-CoA; Benzoyl-CoA; Glutaryl-CoA; Hydroquinone; 3-Hydroxybenzoate; 2-Hydroxy-2,4-pentadienoate; 2,5-Dihydroxybenzoate; 2-Hydroxymuconate semialdehyde; 3-Oxoadipate; Crotonoyl-CoA; Pimeloyl-CoA; (S)-3-Hydroxybutanoyl-CoA; 3-Carboxy-cis,cis-muconate; 2-Carboxy-2,5-dihydro-5-oxofuran-2-acetate; Benzene; Resorcinol; 2-Maleylacetate; 3-Oxoadipyl-CoA; Glutaconyl-1-CoA; cis,cis-Muconate; 2-Hydroxymuconate; 4-Methoxybenzoate; Benzene-1,2,4-triol; 4-Hydroxybenzoyl-CoA; gamma-Oxalocrotonate; 2-Oxo-2,3-dihydrofuran-5-acetate; 4-Hydroxy-2-oxopentanoate; 2-Pyrone-4,6-dicarboxylate; 3-Hydroxy-cis,cis-muconate; 4-Oxocyclohexanecarboxylate; cis-1,2-Dihydrobenzene-1,2-diol; 4-Carboxy-4-hydroxy-2-oxoadipate; (1E,3E)-4-Hydroxybuta-1,3-diene-1,2,4-tricarboxylate; trans-4-Hydroxycyclohexanecarboxylate; (1E)-4-Oxobut-1-ene-1,2,4-tricarboxylate; 3-Carboxy-2-hydroxymuconate semialdehyde; 4-Carboxy-2-hydroxymuconate semialdehyde; 3-Carboxy-2,5-dihydro-5-oxofuran-2-acetate; 2-Hydroxy-2-hydropyrone-4,6-dicarboxylate; Parapyruvate; 4-Methylene-2-oxoglutarate; (1R,6S)-1,6-Dihydroxycyclohexa-2,4-diene-1-carboxylate; Cyclohexa-1,5-diene-1-carbonyl-CoA; 2-Aminobenzenesulfonate; 3-Sulfocatechol; 3-Hydroxypimeloyl-CoA; 3-Oxopimeloyl-CoA; 6-Carboxyhex-2-enoyl-CoA; 6-Hydroxycyclohex-1-ene-1-carbonyl-CoA; Cyclohexa-2,5-diene-1-carbonyl-CoA; Cyclohexa-1,4-diene-1-carbonyl-CoA; Cyclohex-1-ene-1-carbonyl-CoA; 2-Hydroxycyclohexane-1-carbonyl-CoA; 2-Oxocyclohexane-1-carbonyl-CoA; 6-Oxocyclohex-1-ene-1-carbonyl-CoA; Cyclohexane-1-carboxylate; Cyclohexane-1-carbonyl-CoA; 5-Carboxy-2-pentenoyl-CoA; (S)-5-Oxo-2,5-dihydrofuran-2-acetate; 3,4-Didehydroadipyl-CoA; 3,4-Didehydroadipyl-CoA semialdehyde; 2,3-Epoxy-2,3-dihydrobenzoyl-CoA; 2,6-Dihydroxybenzoate; cis-4-Hydroxycyclohexane-1-carboxylate; 4-Oxocyclohex-2-ene-1-carboxylate; 4-Oxocyclohex-2,5-dienecarboxylate

[Related pathways]
  Glycolysis / Gluconeogenesis; Citrate cycle (TCA cycle); Tyrosine metabolism; Phenylalanine metabolism; Chlorocyclohexane and chlorobenzene degradation; Aminobenzoate degradation; Folate biosynthesis
